Transport, extracellular in Porphyromonas crevioricanis ATCC 55563
Subsystem of EMBL GEMs Porphyromonas crevioricanis ATCC 55563, a genome-scale metabolic model of Porphyromonas crevioricanis ATCC 55563. It holds 39 reactions and 7 genes.
The model file names no subsystems; reactions are grouped by the subsystem or pathway that their identifiers have in BiGG, VMH, KEGG or MetaCyc, so a group may be only a fragment of its pathway.

- Acetoacetate [extracellular space] + H+ [extracellular space] ⇌ Acetoacetate [cytosol] + H+ [cytosol]. Acetoacetate transport via proton symport, no gene assigned.
- Acetaldehyde [extracellular space] ⇌ Acetaldehyde [cytosol]. Acetaldehyde reversible transport, spontaneous (no gene).
- Acetate [extracellular space] + H+ [extracellular space] ⇌ Acetate [cytosol] + H+ [cytosol]. Acetate reversible transport via proton symport, no gene assigned.
- D Arabinose [extracellular space] ⇌ D Arabinose [cytosol]. D arabinose reversible transport, no gene assigned.
- L-Arginine [extracellular space] ⇌ L-Arginine [cytosol]. ARGtiDF, no gene assigned.
- L-Aspartate [extracellular space] + 2 H+ [extracellular space] → L-Aspartate [cytosol] + 2 H+ [cytosol]. Aspartate transport via proton symport (2 H), encoded by WP_036887705.1.
- Butyrate (n-C4:0) [extracellular space] + H+ [extracellular space] ⇌ Butyrate (n-C4:0) [cytosol] + H+ [cytosol]. Butyrate transport via proton symport, reversible, no gene assigned.
- Benzoate [extracellular space] ⇌ Benzoate [cytosol]. Benzoate transport (diffusion), spontaneous (no gene).
- Choline [extracellular space] + H+ [extracellular space] ⇌ Choline [cytosol] + H+ [cytosol]. Choline transport via proton symport, no gene assigned.
- CO2 [extracellular space] ⇌ CO2 [cytosol]. CO2 transporter via diffusion, spontaneous (no gene).
- Deoxyadenosine [extracellular space] + H+ [extracellular space] → Deoxyadenosine [cytosol] + H+ [cytosol]. Deoxyadenosine transport in via proton symport, encoded by WP_036889910.1.
- ATP [cytosol] + H2O [cytosol] + Meso-2,6-Diaminoheptanedioate [extracellular space] → Meso-2,6-Diaminoheptanedioate [cytosol] + ADP [cytosol] + H+ [cytosol] + Phosphate [cytosol]. M-diaminopimelic acid ABC transport, no gene assigned.
- Deoxycytidine [extracellular space] + H+ [extracellular space] → Deoxycytidine [cytosol] + H+ [cytosol]. Deoxycytidine transport in via proton symport, encoded by WP_036889910.1.
- Deoxyguanosine [extracellular space] + H+ [extracellular space] → Deoxyguanosine [cytosol] + H+ [cytosol]. Deoxyguanosine transport in via proton symport, encoded by WP_036889910.1.
- Deoxyinosine [extracellular space] + H+ [extracellular space] → Deoxyinosine [cytosol] + H+ [cytosol]. Deoxyinosine transport in via proton symport, encoded by WP_036889910.1.
- Deoxyuridine [extracellular space] + H+ [extracellular space] → Deoxyuridine [cytosol] + H+ [cytosol]. Deoxyuridine transport in via proton symport, encoded by WP_036889910.1.
- Ethanolamine [extracellular space] ⇌ Ethanolamine [cytosol]. Ethanolamine transport via diffusion  extracellular, no gene assigned.
- Fumarate [extracellular space] + 2 H+ [extracellular space] → Fumarate [cytosol] + 2 H+ [cytosol]. Fumarate transport via proton symport (2 H), encoded by WP_036887705.1.
- D-Glucose [extracellular space] + H+ [extracellular space] → D-Glucose [cytosol] + H+ [cytosol]. D-glucose transport in via proton symport, encoded by WP_023937315.1.
- D-Glyceraldehyde [extracellular space] ⇌ D-Glyceraldehyde [cytosol]. Glyceraldehyde facilitated diffusion, no gene assigned.
- Glycolate [extracellular space] + H+ [extracellular space] ⇌ Glycolate [cytosol] + H+ [cytosol]. Glycolate transport via proton symport, reversible, no gene assigned.
- Guanosine [extracellular space] + H+ [extracellular space] → Guanosine [cytosol] + H+ [cytosol]. Guanosine transport in via proton symport, encoded by WP_036889910.1.
- H2O [extracellular space] ⇌ H2O [cytosol]. H2O transport via diffusion, spontaneous (no gene).
- Hydrogen sulfide [extracellular space] ⇌ Hydrogen sulfide [cytosol]. H2St, spontaneous (no gene).
- H+ [extracellular space] + Potassium [extracellular space] → H+ [cytosol] + Potassium [cytosol]. Potassium reversible transport  via proton symport, encoded by WP_023937734.1.
- 2 H+ [extracellular space] + L-Malate [extracellular space] → 2 H+ [cytosol] + L-Malate [cytosol]. Malate transport via proton symport (2 H), encoded by WP_036887705.1.
- Methanol [extracellular space] ⇌ Methanol [cytosol]. Methanol diffusion, no gene assigned.
- H+ [extracellular space] + L-Methionine [extracellular space] ⇌ H+ [cytosol] + L-Methionine [cytosol]. L methionine reversible transport via proton symport, no gene assigned.
- Sodium [cytosol] + H+ [extracellular space] → H+ [cytosol] + Sodium [extracellular space]. Sodium proton antiporter  HNA is 11, encoded by WP_036888524.1.
- 2 Sodium [cytosol] + 3 H+ [extracellular space] → 3 H+ [cytosol] + 2 Sodium [extracellular space]. Sodium proton antiporter (H:NA is 1.5), encoded by WP_023937718.1.
- NMN [extracellular space] → NMN [cytosol]. NMN permease, encoded by WP_023935820.1.
- O2 [extracellular space] ⇌ O2 [cytosol]. O2 transport  diffusion, spontaneous (no gene).
- Pyridoxine [extracellular space] ⇌ Pyridoxine [cytosol]. Pyridoxine transport via diffusion, no gene assigned.
- Spermidine [cytosol] + H+ [extracellular space] → H+ [cytosol] + Spermidine [extracellular space]. Spermidine transport out via proton antiport, no gene assigned.
- 2 H+ [extracellular space] + Succinate [extracellular space] → 2 H+ [cytosol] + Succinate [cytosol]. Succinate transport via proton symport (2 H), encoded by WP_036887705.1.
- H+ [extracellular space] + Thiamin [extracellular space] → H+ [cytosol] + Thiamin [cytosol]. Thiamine transport in via proton symport, no gene assigned.
- H+ [extracellular space] + Uridine [extracellular space] → H+ [cytosol] + Uridine [cytosol]. Uridine transport in via proton symport, encoded by WP_036889910.1.
- Xanthine [extracellular space] ⇌ Xanthine [cytosol]. Xanthine reversible transport, no gene assigned.
- H+ [extracellular space] + Xanthosine [extracellular space] ⇌ H+ [cytosol] + Xanthosine [cytosol]. Xanthosine transport in via proton symport, encoded by WP_036889910.1.